Pathway: Citrate cycle (TCA cycle) - Mucilaginibacter daejeonensis
KEGG pathway mdj00020
Organism: Mucilaginibacter daejeonensis (Prokaryotes > Bacteria > Bacteroidota > Mucilaginibacter)
Projected from a reference pathway through KEGG orthologs, so not all of it need apply to this organism.
Class: Metabolism > Carbohydrate metabolism

Citrate cycle (TCA cycle, Krebs cycle) (module M00009, complete in this genome):
1) Acetyl-CoA + Oxaloacetate <=> Citrate. Citrate + CoA <=> Acetyl-CoA + H2O + Oxaloacetate (R00351, EC 2.3.3.1). Catalysed by citrate synthase: LLH06_06245.
2) Citrate <=> Isocitrate. Citrate <=> cis-Aconitate + H2O (R01325, EC 4.2.1.3). Catalysed by aconitate hydratase: LLH06_19055. Then: Isocitrate <=> cis-Aconitate + H2O (R01900, EC 4.2.1.3). Catalysed by aconitate hydratase: LLH06_19055. Alternatively: Citrate <=> Isocitrate (R01324, EC 4.2.1.3). Catalysed by aconitate hydratase: LLH06_19055.
3) Isocitrate => 2-Oxoglutarate. Isocitrate + NADP+ <=> Oxalosuccinate + NADPH + H+ (R01899, EC 1.1.1.42). Catalysed by isocitrate dehydrogenase: LLH06_16805. Then: Oxalosuccinate <=> 2-Oxoglutarate + CO2 (R00268, EC 1.1.1.42). Catalysed by isocitrate dehydrogenase: LLH06_16805. Alternatively: Isocitrate + NADP+ <=> 2-Oxoglutarate + CO2 + NADPH + H+ (R00267, EC 1.1.1.42). Catalysed by isocitrate dehydrogenase: LLH06_16805.
4) 2-Oxoglutarate + Enzyme N6-(lipoyl)lysine => [Dihydrolipoyllysine-residue succinyltransferase] S-succinyldihydrolipoyllysine. 2-Oxoglutarate + Thiamin diphosphate <=> 3-Carboxy-1-hydroxypropyl-ThPP + CO2 (R00621, EC 1.2.4.2). Catalysed by 2-oxoglutarate dehydrogenase E1 component: LLH06_05250. Then: 3-Carboxy-1-hydroxypropyl-ThPP + Enzyme N6-(lipoyl)lysine <=> [Dihydrolipoyllysine-residue succinyltransferase] S-succinyldihydrolipoyllysine + Thiamin diphosphate (R03316, EC 1.2.4.2). Catalysed by 2-oxoglutarate dehydrogenase E1 component: LLH06_05250. Alternatively: 2-Oxoglutarate + Enzyme N6-(lipoyl)lysine <=> [Dihydrolipoyllysine-residue succinyltransferase] S-succinyldihydrolipoyllysine + CO2 (R01700, EC 1.2.4.2). Catalysed by 2-oxoglutarate dehydrogenase E1 component: LLH06_05250.
5) [Dihydrolipoyllysine-residue succinyltransferase] S-succinyldihydrolipoyllysine <=> Succinyl-CoA + Enzyme N6-(dihydrolipoyl)lysine. Succinyl-CoA + Enzyme N6-(dihydrolipoyl)lysine <=> CoA + [Dihydrolipoyllysine-residue succinyltransferase] S-succinyldihydrolipoyllysine (R02570, EC 2.3.1.61). Catalysed by 2-oxoglutarate dehydrogenase E2 component (dihydrolipoamide succinyltransferase): LLH06_13555, odhB (LLH06_05255).
6) Enzyme N6-(dihydrolipoyl)lysine <=> Enzyme N6-(lipoyl)lysine. Enzyme N6-(dihydrolipoyl)lysine + NAD+ <=> Enzyme N6-(lipoyl)lysine + NADH + H+ (R07618, EC 1.8.1.4). Catalysed by dihydrolipoyl dehydrogenase: lpdA (LLH06_02600), lpdA (LLH06_06780).
7) Succinyl-CoA <=> Succinate. ATP + Succinate + CoA <=> ADP + Orthophosphate + Succinyl-CoA (R00405, EC 6.2.1.5). Catalysed by succinyl-CoA synthetase alpha subunit: sucD (LLH06_16465); succinyl-CoA synthetase beta subunit: sucC (LLH06_15075).
8) Succinate <=> Fumarate. Quinone + Succinate <=> Hydroquinone + Fumarate (R02164, EC 1.3.5.1). Catalysed by succinate dehydrogenase flavoprotein subunit: LLH06_02835; succinate dehydrogenase iron-sulfur subunit: LLH06_02840; succinate dehydrogenase cytochrome b subunit: LLH06_02830.
9) Fumarate <=> (S)-Malate. (S)-Malate <=> Fumarate + H2O (R01082, EC 4.2.1.2). Catalysed by fumarate hydratase, class II: fumC (LLH06_01875).
10) (S)-Malate => Oxaloacetate. (S)-Malate + Quinone <=> Oxaloacetate + Hydroquinone (R00361, EC 1.1.5.4). Catalysed by malate dehydrogenase (quinone): LLH06_14690.

Pyruvate oxidation, pyruvate => acetyl-CoA (module M00307, complete in this genome):
1) Pyruvate + Thiamin diphosphate => 2-(alpha-Hydroxyethyl)thiamine diphosphate. Pyruvate + Thiamin diphosphate <=> 2-(alpha-Hydroxyethyl)thiamine diphosphate + CO2 (R00014, EC 1.2.4.1). Catalysed by pyruvate dehydrogenase E1 component subunit alpha: pdhA (LLH06_19860); pyruvate dehydrogenase E1 component subunit beta: LLH06_02005.
2) 2-(alpha-Hydroxyethyl)thiamine diphosphate + Enzyme N6-(lipoyl)lysine <=> [Dihydrolipoyllysine-residue acetyltransferase] S-acetyldihydrolipoyllysine + Thiamin diphosphate (R03270, EC 1.2.4.1). Catalysed by pyruvate dehydrogenase E1 component subunit alpha: pdhA; pyruvate dehydrogenase E1 component subunit beta: LLH06_02005.
3) [Dihydrolipoyllysine-residue acetyltransferase] S-acetyldihydrolipoyllysine <=> Acetyl-CoA + Enzyme N6-(dihydrolipoyl)lysine. Acetyl-CoA + Enzyme N6-(dihydrolipoyl)lysine <=> CoA + [Dihydrolipoyllysine-residue acetyltransferase] S-acetyldihydrolipoyllysine (R02569, EC 2.3.1.12). Catalysed by pyruvate dehydrogenase E2 component (dihydrolipoyllysine-residue acetyltransferase): LLH06_19855.
Alternative to steps 1-3: Pyruvate => Acetyl-CoA. Pyruvate + CoA + NAD+ <=> Acetyl-CoA + CO2 + NADH + H+ (R00209, EC 1.2.1.104). Catalysed by pyruvate dehydrogenase E1 component subunit alpha: pdhA; pyruvate dehydrogenase E1 component subunit beta: LLH06_02005; dihydrolipoyl dehydrogenase: lpdA; pyruvate dehydrogenase E2 component (dihydrolipoyllysine-residue acetyltransferase): LLH06_19855.
4) Enzyme N6-(dihydrolipoyl)lysine <=> Enzyme N6-(lipoyl)lysine. Reaction R07618 (lpdA), as in step 6 of module M00009.

Modules complete in this genome:
Citrate cycle, first carbon oxidation, oxaloacetate => 2-oxoglutarate (M00010)
Citrate cycle, second carbon oxidation, 2-oxoglutarate => oxaloacetate (M00011)
Citrate cycle (TCA cycle, Krebs cycle) (M00009)
Pyruvate oxidation, pyruvate => acetyl-CoA (M00307)
